L-lysine degradation via saccharopine pathway in Sneathiella litorea

Class: Amino-acid degradation. Proteins placed by automatic annotation (unreviewed entries).

Sub-pathway: glutaryl-CoA from L-lysine
Step 6 of 6: dihydrolipoyllysine-residue succinyltransferase (EC 2.3.1.61). Genes: odhB (GQE98_02220, A0A6L8W365)
  N(6)-[(R)-dihydrolipoyl]-L-lysyl-[protein] + succinyl-CoA = N(6)-[(R)-S(8)-succinyldihydrolipoyl]-L-lysyl-[protein] + CoA [RHEA:15213]
